EMBL GEMs Actinomyces hordeovulneris DSM 20732: Glycerophospholipid metabolism
Organism: Actinomyces hordeovulneris DSM 20732
54 reactions and 6 genes.
The model file names no subsystems; reactions are grouped by the subsystem or pathway that their identifiers have in BiGG, VMH, KEGG or MetaCyc, so a group may be only a fragment of its pathway.

reaction | equation | compartment | EC | gene rule | PMID
2-acyl-glycerophospho-ethanolamine acyltransferase (n-C12:0) | 2-Acyl-sn-glycero-3-phosphoethanolamine (n-C12:0) + ATP + Dodecanoate (n-C12:0) => AMP + Phosphatidylethanolamine (didodecanoyl, n-C12:0) + Diphosphate | cytosol | - | WP_084542559.1 | -
2-acyl-glycerophospho-ethanolamine acyltransferase (n-C14:0) | 2-Acyl-sn-glycero-3-phosphoethanolamine (n-C14:0) + ATP + Tetradecanoate (n-C14:0) => AMP + Phosphatidylethanolamine (ditetradecanoyl, n-C14:0) + Diphosphate | cytosol | - | WP_084542559.1 | -
2-acyl-glycerophospho-ethanolamine acyltransferase (n-C14:1) | 2-Acyl-sn-glycero-3-phosphoethanolamine (n-C14:1) + ATP + Tetradecenoate (n-C14:1) => AMP + Phosphatidylethanolamine (ditetradec-7-enoyl, n-C14:1) + Diphosphate | cytosol | - | WP_084542559.1 | -
2-acyl-glycerophospho-ethanolamine acyltransferase (n-C16:0) | 2-Acyl-sn-glycero-3-phosphoethanolamine (n-C16:0) + ATP + Hexadecanoate (n-C16:0) => AMP + Phosphatidylethanolamine (dihexadecanoyl, n-C16:0) + Diphosphate | cytosol | 2.3.1.40 | WP_084542559.1 | -
2-acyl-glycerophospho-ethanolamine acyltransferase (n-C16:1) | 2-Acyl-sn-glycero-3-phosphoethanolamine (n-C16:1) + ATP + Hexadecenoate (n-C16:1) => AMP + Phosphatidylethanolamine (dihexadec-9enoyl, n-C16:1) + Diphosphate | cytosol | - | WP_084542559.1 | -
2-acyl-glycerophospho-ethanolamine acyltransferase (n-C18:0) | 2-Acyl-sn-glycero-3-phosphoethanolamine (n-C18:0) + ATP + Octadecanoate (n-C18:0) => AMP + Phosphatidylethanolamine (dioctadecanoyl, n-C18:0) + Diphosphate | cytosol | 2.3.1.40 | WP_084542559.1 | -
2-acyl-glycerophospho-ethanolamine acyltransferase (n-C18:1) | 2-Acyl-sn-glycero-3-phosphoethanolamine (n-C18:1) + ATP + Octadecenoate (n-C18:1) => AMP + Phosphatidylethanolamine (dioctadec-11-enoyl, n-C18:1) + Diphosphate | cytosol | - | WP_084542559.1 | -
2-acyl-glycerophospho-glycerol acyltransferase (n-C12:0) | 2-Acyl-sn-glycero-3-phosphoglycerol (n-C12:0) + ATP + Dodecanoate (n-C12:0) => AMP + Phosphatidylglycerol (didodecanoyl, n-C12:0) + Diphosphate | cytosol | - | WP_084542559.1 | -
2-acyl-glycerophospho-glycerol acyltransferase (n-C14:0) | 2-Acyl-sn-glycero-3-phosphoglycerol (n-C14:0) + ATP + Tetradecanoate (n-C14:0) => AMP + Phosphatidylglycerol (ditetradecanoyl, n-C14:0) + Diphosphate | cytosol | - | WP_084542559.1 | -
2-acyl-glycerophospho-glycerol acyltransferase (n-C14:1) | 2-Acyl-sn-glycero-3-phosphoglycerol (n-C14:1) + ATP + Tetradecenoate (n-C14:1) => AMP + Phosphatidylglycerol (ditetradec-7-enoyl, n-C14:1) + Diphosphate | cytosol | - | WP_084542559.1 | -
2-acyl-glycerophospho-glycerol acyltransferase (n-C16:0) | 2-Acyl-sn-glycero-3-phosphoglycerol (n-C16:0) + ATP + Hexadecanoate (n-C16:0) => AMP + Phosphatidylglycerol (dihexadecanoyl, n-C16:0) + Diphosphate | cytosol | - | WP_084542559.1 | -
2-acyl-glycerophospho-glycerol acyltransferase (n-C16:1) | 2-Acyl-sn-glycero-3-phosphoglycerol (n-C16:1) + ATP + Hexadecenoate (n-C16:1) => AMP + Phosphatidylglycerol (dihexadec-9-enoyl, n-C16:1) + Diphosphate | cytosol | - | WP_084542559.1 | -
2-acyl-glycerophospho-glycerol acyltransferase (n-C18:0) | 2-Acyl-sn-glycero-3-phosphoglycerol (n-C18:0) + ATP + Octadecanoate (n-C18:0) => AMP + Phosphatidylglycerol (dioctadecanoyl, n-C18:0) + Diphosphate | cytosol | - | WP_084542559.1 | -
Diacylglycerol kinase (n-C16:0) | 1,2-Diacyl-sn-glycerol (dihexadecanoyl, n-C16:0) + ATP => ADP + H+ + 1,2-dihexadecanoyl-sn-glycerol 3-phosphate | cytosol | 2.7.1.107 | - | -
CDP-diacylglycerol synthetase (n-C16:0) | CTP + H+ + 1,2-dihexadecanoyl-sn-glycerol 3-phosphate => CDP-1,2-dihexadecanoylglycerol + Diphosphate | cytosol | 2.7.7.41 | WP_073823840.1 | -
Phosphatidylglycerol synthase (n-C16:0) | CDP-1,2-dihexadecanoylglycerol + Glycerol 3-phosphate => CMP + H+ + Phosphatidylglycerophosphate (dihexadecanoyl, n-C16:0) | cytosol | 2.7.8.5 | WP_073824557.1 | -
Diacylglycerol kinase (n-C18:1) | 1,2-Diacyl-sn-glycerol (dioctadec-11-enoyl, n-C18:1) + ATP => ADP + H+ + 1,2-dioctadec-11-enoyl-sn-glycerol 3-phosphate | cytosol | - | - | -
CDP-diacylglycerol synthetase (n-C18:1) | CTP + H+ + 1,2-dioctadec-11-enoyl-sn-glycerol 3-phosphate => CDP-1,2-dioctadec-11-enoylglycerol + Diphosphate | cytosol | 2.7.7.41 | - | -
Phosphatidylglycerol synthase (n-C18:1) | CDP-1,2-dioctadec-11-enoylglycerol + Glycerol 3-phosphate => CMP + H+ + Phosphatidylglycerophosphate (dioctadec-11-enoyl, n-C18:1) | cytosol | 2.7.8.5 | - | -
Phosphatidylglycerol phosphate phosphatase (n-C18:1) | H2O + Phosphatidylglycerophosphate (dioctadec-11-enoyl, n-C18:1) => Phosphatidylglycerol (dioctadec-11-enoyl, n-C18:1) + Phosphate | cytosol | 3.1.3.27 | - | -
Glycerol-3-phosphate acyltransferase (C16:0) | Glycerol 3-phosphate + Palmitoyl-ACP (n-C16:0ACP) => 1-hexadecanoyl-sn-glycerol 3-phosphate + Acyl carrier protein | cytosol | 2.3.1.15 | - | -
1-hexadecanoyl-sn-glycerol 3-phosphate O-acyltransferase (n-C16:0) | 1-hexadecanoyl-sn-glycerol 3-phosphate + Palmitoyl-ACP (n-C16:0ACP) => Acyl carrier protein + 1,2-dihexadecanoyl-sn-glycerol 3-phosphate | cytosol | 2.3.1.51 | WP_073825970.1 | -
Glycerol-3-phosphate acyltransferase (C18:0) | Glycerol 3-phosphate + Octadecanoyl-ACP (n-C18:0ACP) => 1-octadecanoyl-sn-glycerol 3-phosphate + Acyl carrier protein | cytosol | 2.3.1.15 | - | -
1-octadecanoyl-sn-glycerol 3-phosphate O-acyltransferase (n-C18:0) | 1-octadecanoyl-sn-glycerol 3-phosphate + Octadecanoyl-ACP (n-C18:0ACP) => Acyl carrier protein + 1,2-dioctadecanoyl-sn-glycerol 3-phosphate | cytosol | 2.3.1.51 | - | -
Glycerol-3-phosphate acyltransferase (C18:1) | Glycerol 3-phosphate + Cis-octadec-11-enoyl-[acyl-carrier protein] (n-C18:1) => 1-octadec-11-enoyl-sn-glycerol 3-phosphate + Acyl carrier protein | cytosol | 2.3.1.15 | - | -
1-octadec-7-enoyl-sn-glycerol 3-phosphate O-acyltransferase (n-C18:1) | 1-octadec-11-enoyl-sn-glycerol 3-phosphate + Cis-octadec-11-enoyl-[acyl-carrier protein] (n-C18:1) => Acyl carrier protein + 1,2-dioctadec-11-enoyl-sn-glycerol 3-phosphate | cytosol | 2.3.1.51 | - | -
Glycerol-3-phosphate dehydrogenase (NAD) | Glycerol 3-phosphate + NAD+ <=> Dihydroxyacetone phosphate + H+ + NADH | cytosol | 1.1.1.94 | WP_073823489.1 | -
Phosphatidylglycerol phosphate phosphatase (periplasm, n-C16:0) | H2O + Phosphatidylglycerophosphate (dihexadecanoyl, n-C16:0) => Phosphatidylglycerol (dihexadecanoyl, n-C16:0) + Phosphate | periplasm | 3.1.3.27 | - | -
Cardiolipin synthase (periplasmic, n-C16:0) | 2 Phosphatidylglycerol (dihexadecanoyl, n-C16:0) <=> Cardiolipin (tetrahexadecanoyl, n-C16:0) + Glycerol | periplasm | - | WP_073823857.1 | -
Cardiolipin hydrolase (periplasm, n-C16:0) | Cardiolipin (tetrahexadecanoyl, n-C16:0) + H2O => H+ + 1,2-dihexadecanoyl-sn-glycerol 3-phosphate + Phosphatidylglycerol (dihexadecanoyl, n-C16:0) | periplasm | - | - | -
Phosphatidate phosphatase (periplasmic, n-C16:0) | H2O + 1,2-dihexadecanoyl-sn-glycerol 3-phosphate => 1,2-Diacyl-sn-glycerol (dihexadecanoyl, n-C16:0) + Phosphate | periplasm | 3.1.3.4 | - | -
Phospholipase A2 (phosphatidate, n-C16:0) (periplasm) | H2O + 1,2-dihexadecanoyl-sn-glycerol 3-phosphate => 1-hexadecanoyl-sn-glycerol 3-phosphate + H+ + Hexadecanoate (n-C16:0) | periplasm | 3.1.1.4 | - | -
Lysophospholipase L1 (2-acylglycerophosphotidate, n-C16:0) (periplasm) | 1-hexadecanoyl-sn-glycerol 3-phosphate + H2O => Glycerol 3-phosphate + H+ + Hexadecanoate (n-C16:0) | periplasm | 3.1.1.5 | - | -
Phospholipase A1 (phosphatidylglycerol, n-C16:0) (periplasm) | H2O + Phosphatidylglycerol (dihexadecanoyl, n-C16:0) => 2-Acyl-sn-glycero-3-phosphoglycerol (n-C16:0) + H+ + Hexadecanoate (n-C16:0) | periplasm | - | - | -
Cardiolipin synthase (periplasmic, n-C18:1) | 2 Phosphatidylglycerol (dioctadec-11-enoyl, n-C18:1) <=> Cardiolipin (tetraoctadec-11-enoyl, n-C18:1) + Glycerol | periplasm | - | WP_073823857.1 | -
Cardiolipin hydrolase (periplasm, n-C18:1) | Cardiolipin (tetraoctadec-11-enoyl, n-C18:1) + H2O => H+ + 1,2-dioctadec-11-enoyl-sn-glycerol 3-phosphate + Phosphatidylglycerol (dioctadec-11-enoyl, n-C18:1) | periplasm | - | - | -
Phosphatidate phosphatase (periplasmic, n-C18:1) | H2O + 1,2-dioctadec-11-enoyl-sn-glycerol 3-phosphate => 1,2-Diacyl-sn-glycerol (dioctadec-11-enoyl, n-C18:1) + Phosphate | periplasm | - | - | -
Phospholipase A2 (phosphatidate, n-C18:1) (periplasm) | H2O + 1,2-dioctadec-11-enoyl-sn-glycerol 3-phosphate => 1-octadec-11-enoyl-sn-glycerol 3-phosphate + H+ + Octadecenoate (n-C18:1) | periplasm | - | - | -
Lysophospholipase L1 (2-acylglycerophosphotidate, n-C18:1) (periplasm) | 1-octadec-11-enoyl-sn-glycerol 3-phosphate + H2O => Glycerol 3-phosphate + H+ + Octadecenoate (n-C18:1) | periplasm | - | - | -
Phospholipase A1 (phosphatidylethanolamine, n-C12:0) (periplasm) | H2O + Phosphatidylethanolamine (didodecanoyl, n-C12:0) => 2-Acyl-sn-glycero-3-phosphoethanolamine (n-C12:0) + Dodecanoate (n-C12:0) + H+ | periplasm | - | - | -
Phospholipase A1 (phosphatidylethanolamine, n-C14:0) (periplasm) | H2O + Phosphatidylethanolamine (ditetradecanoyl, n-C14:0) => 2-Acyl-sn-glycero-3-phosphoethanolamine (n-C14:0) + H+ + Tetradecanoate (n-C14:0) | periplasm | - | - | -
Phospholipase A1 (phosphatidylethanolamine, n-C14:1) (periplasm) | H2O + Phosphatidylethanolamine (ditetradec-7-enoyl, n-C14:1) => 2-Acyl-sn-glycero-3-phosphoethanolamine (n-C14:1) + H+ + Tetradecenoate (n-C14:1) | periplasm | - | - | -
Phospholipase A1 (phosphatidylethanolamine, n-C16:0) (periplasm) | H2O + Phosphatidylethanolamine (dihexadecanoyl, n-C16:0) => 2-Acyl-sn-glycero-3-phosphoethanolamine (n-C16:0) + H+ + Hexadecanoate (n-C16:0) | periplasm | 3.1.1.32 | - | -
Phospholipase A1 (phosphatidylethanolamine, n-C16:1) (periplasm) | H2O + Phosphatidylethanolamine (dihexadec-9enoyl, n-C16:1) => 2-Acyl-sn-glycero-3-phosphoethanolamine (n-C16:1) + H+ + Hexadecenoate (n-C16:1) | periplasm | - | - | -
Phospholipase A1 (phosphatidylethanolamine, n-C18:0) (periplasm) | H2O + Phosphatidylethanolamine (dioctadecanoyl, n-C18:0) => 2-Acyl-sn-glycero-3-phosphoethanolamine (n-C18:0) + H+ + Octadecanoate (n-C18:0) | periplasm | 3.1.1.32 | - | -
Phospholipase A1 (phosphatidylethanolamine, n-C18:1) (periplasm) | H2O + Phosphatidylethanolamine (dioctadec-11-enoyl, n-C18:1) => 2-Acyl-sn-glycero-3-phosphoethanolamine (n-C18:1) + H+ + Octadecenoate (n-C18:1) | periplasm | - | - | -
Phospholipase A1 (phosphatidylglycerol, n-C12:0) (periplasm) | H2O + Phosphatidylglycerol (didodecanoyl, n-C12:0) => 2-Acyl-sn-glycero-3-phosphoglycerol (n-C12:0) + Dodecanoate (n-C12:0) + H+ | periplasm | - | - | -
Phospholipase A1 (phosphatidylglycerol, n-C14:0) (periplasm) | H2O + Phosphatidylglycerol (ditetradecanoyl, n-C14:0) => 2-Acyl-sn-glycero-3-phosphoglycerol (n-C14:0) + H+ + Tetradecanoate (n-C14:0) | periplasm | - | - | -
Phospholipase A1 (phosphatidylglycerol, n-C14:1) (periplasm) | H2O + Phosphatidylglycerol (ditetradec-7-enoyl, n-C14:1) => 2-Acyl-sn-glycero-3-phosphoglycerol (n-C14:1) + H+ + Tetradecenoate (n-C14:1) | periplasm | - | - | -
Phospholipase A1 (phosphatidylglycerol, n-C16:1) (periplasm) | H2O + Phosphatidylglycerol (dihexadec-9-enoyl, n-C16:1) => 2-Acyl-sn-glycero-3-phosphoglycerol (n-C16:1) + H+ + Hexadecenoate (n-C16:1) | periplasm | - | - | -
Phospholipase A1 (phosphatidylglycerol, n-C18:0) (periplasm) | H2O + Phosphatidylglycerol (dioctadecanoyl, n-C18:0) => 2-Acyl-sn-glycero-3-phosphoglycerol (n-C18:0) + H+ + Octadecanoate (n-C18:0) | periplasm | - | - | -
Phospholipase A2 (phosphatidate, n-C18:0) (periplasm) | H2O + 1,2-dioctadecanoyl-sn-glycerol 3-phosphate => 1-octadecanoyl-sn-glycerol 3-phosphate + H+ + Octadecanoate (n-C18:0) | periplasm | 3.1.1.4 | - | -
Lysophospholipase L1 (2-acylglycerophosphotidate, n-C18:0) (periplasm) | 1-octadecanoyl-sn-glycerol 3-phosphate + H2O => Glycerol 3-phosphate + H+ + Octadecanoate (n-C18:0) | periplasm | 3.1.1.5 | - | -
Sulfite reductase | 5 H+ + 3 NADH + Sulfite => 3 H2O + Hydrogen sulfide + 3 NAD+ | cytosol | - | - | -

Genes: WP_084542559.1, WP_073825970.1, WP_073823857.1, WP_073823840.1, WP_073823489.1, WP_073824557.1